A KEGG organism pathway
Organism: Tomitella fengzijianii (Prokaryotes > Bacteria > Actinomycetota > Tomitella)
The steps and any description are KEGG's general ones. This genome's genes are matched to them by orthology.

Reaction sequence 1:
(1) 3-Phospho-D-glycerate => 3-Phosphonooxypyruvate. 3-Phospho-D-glycerate + NAD+ <=> 3-Phosphonooxypyruvate + NADH + H+ (R01513, EC 1.1.1.95). Catalysed by D-3-phosphoglycerate dehydrogenase / 2-oxoglutarate reductase: FO059_10925.
(2) 3-Phosphonooxypyruvate => O-Phospho-L-serine. O-Phospho-L-serine + 2-Oxoglutarate <=> 3-Phosphonooxypyruvate + L-Glutamate (R04173, EC 2.6.1.52). Catalysed by phosphoserine aminotransferase: FO059_06090.
(3) O-Phospho-L-serine => L-Serine. O-Phospho-L-serine + H2O <=> L-Serine + Orthophosphate (R00582, EC 3.1.3.3). Catalysed by phosphoserine phosphatase: serB (FO059_13410).

Reaction sequence 2 (genes listed for only part of it):
(1) D-Ribulose 5-phosphate + Formaldehyde => D-arabino-Hex-3-ulose 6-phosphate. Reaction R05338. No gene is listed for this step.
(2) D-arabino-Hex-3-ulose 6-phosphate => D-Fructose 6-phosphate. Reaction R05339. No gene is listed for this step.
(3) D-Fructose 6-phosphate => D-Fructose 1,6-bisphosphate. ATP + D-Fructose 6-phosphate <=> ADP + D-Fructose 1,6-bisphosphate (R00756, EC 2.7.1.11). Catalysed by ATP-dependent phosphofructokinase / diphosphate-dependent phosphofructokinase: FO059_10975.
(4) D-Fructose 1,6-bisphosphate <=> D-Glyceraldehyde 3-phosphate. D-Fructose 1,6-bisphosphate <=> Glycerone phosphate + D-Glyceraldehyde 3-phosphate (R01068, EC 4.1.2.13). Catalysed by fructose-bisphosphate aldolase, class II: fbaA (FO059_15340).

Further reactions:
- Glycine => L-Serine. 5,10-Methylenetetrahydrofolate + Glycine + H2O <=> Tetrahydrofolate + L-Serine (R00945, EC 2.1.2.1). Catalysed by glycine hydroxymethyltransferase: FO059_07075.
- 2-Phospho-D-glycerate <=> Phosphoenolpyruvate. 2-Phospho-D-glycerate <=> Phosphoenolpyruvate + H2O (R00658, EC 4.2.1.11). Catalysed by enolase 1/2/3: FO059_06795.
- Acetate <=> Acetyl phosphate. ATP + Acetate <=> ADP + Acetyl phosphate (R00315, EC 2.7.2.1). Catalysed by acetate kinase: FO059_15015.
- Acetyl phosphate <=> Acetyl-CoA. Acetyl-CoA + Orthophosphate <=> CoA + Acetyl phosphate (R00230, EC 2.3.1.8). Catalysed by phosphate acetyltransferase: FO059_15020.
- Acetate <=> Acetyl-CoA. ATP + Acetate + CoA <=> AMP + Diphosphate + Acetyl-CoA (R00235, EC 6.2.1.1). Catalysed by acetyl-CoA synthetase: FO059_06905, FO059_15555, acs (FO059_16405).
- 5-Amino-6-(1-D-ribitylamino)uracil => 5-Amino-5-(4-hydroxybenzyl)-6-(D-ribitylimino)-5,6-dihydrouracil. 5-Amino-6-(1-D-ribitylamino)uracil + L-Tyrosine + S-Adenosyl-L-methionine <=> 5-Amino-5-(4-hydroxybenzyl)-6-(D-ribitylimino)-5,6-dihydrouracil + Iminoglycine + L-Methionine + 5'-Deoxyadenosine (R12161, EC 2.5.1.147). Catalysed by FO synthase: FO059_07605.
- 5-Amino-5-(4-hydroxybenzyl)-6-(D-ribitylimino)-5,6-dihydrouracil => 7,8-Didemethyl-8-hydroxy-5-deazariboflavin. 5-Amino-5-(4-hydroxybenzyl)-6-(D-ribitylimino)-5,6-dihydrouracil + S-Adenosyl-L-methionine <=> 7,8-Didemethyl-8-hydroxy-5-deazariboflavin + Ammonia + L-Methionine + 5'-Deoxyadenosine (R12162, EC 4.3.1.32). Catalysed by FO synthase: FO059_07605.
- (2S)-2-Phospholactate => (2S)-Lactyl-2-diphospho-5'-guanosine. (2S)-2-Phospholactate + GTP <=> (2S)-Lactyl-2-diphospho-5'-guanosine + Diphosphate (R09397, EC 2.7.7.68). Catalysed by 2-phospho-L-lactate/phosphoenolpyruvate guanylyltransferase: cofC (FO059_10860).
- Coenzyme F420-0 => Coenzyme F420-1. Coenzyme F420-0 + GTP + L-Glutamate <=> Coenzyme F420-1 + GDP + Orthophosphate (R09399, EC 6.3.2.31). Catalysed by dehydro coenzyme F420 reductase / coenzyme F420-0:L-glutamate ligase / coenzyme F420-1:gamma-L-glutamate ligase: FO059_04830.
- Coenzyme F420-1 => Coenzyme F420. Coenzyme F420-1 + GTP + L-Glutamate <=> Coenzyme F420 + GDP + Orthophosphate (R09400, EC 6.3.2.34). Catalysed by dehydro coenzyme F420 reductase / coenzyme F420-0:L-glutamate ligase / coenzyme F420-1:gamma-L-glutamate ligase: FO059_04830.
- D-Fructose 1,6-bisphosphate => D-Fructose 6-phosphate. D-Fructose 1,6-bisphosphate + H2O <=> D-Fructose 6-phosphate + Orthophosphate (R00762, EC 3.1.3.11). Catalysed by fructose-1,6-bisphosphatase II: glpX (FO059_07160).
- L-Serine => 5,10-Methylenetetrahydromethanopterin. L-Serine + 5,6,7,8-Tetrahydromethanopterin <=> 5,10-Methylenetetrahydromethanopterin + Glycine + H2O (R09099, EC 2.1.2.1). Catalysed by glycine hydroxymethyltransferase: FO059_07075.
- 2-Phospho-D-glycerate <=> 3-Phospho-D-glycerate (R01518, EC 5.4.2.11). Catalysed by 2,3-bisphosphoglycerate-dependent phosphoglycerate mutase: FO059_14300.
- Phosphoenolpyruvate => Enolpyruvoyl-2-diphospho-5'-guanosine. Phosphoenolpyruvate + GTP <=> Enolpyruvoyl-2-diphospho-5'-guanosine + Diphosphate (R12646, EC 2.7.7.105). Catalysed by 2-phospho-L-lactate/phosphoenolpyruvate guanylyltransferase: cofC.
- Dehydro coenzyme F420-0 => Coenzyme F420-0. Coenzyme F420-0 + FMN <=> Dehydro coenzyme F420-0 + Reduced FMN (R12720, EC 1.3.8.17). Catalysed by dehydro coenzyme F420 reductase / coenzyme F420-0:L-glutamate ligase / coenzyme F420-1:gamma-L-glutamate ligase: FO059_04830.
- Formate => CO2. Formate + NAD+ <=> H+ + CO2 + NADH (R00519, EC 1.17.1.9). Catalysed by formate dehydrogenase major subunit: FO059_00955, FO059_00960; formate dehydrogenase iron-sulfur subunit: FO059_00950.
- Formaldehyde => Formate + Methanol. 2 Formaldehyde + H2O <=> Formate + Methanol (R00614, EC 1.2.98.1). Catalysed by formaldehyde dismutase / methanol dehydrogenase: mdo (FO059_05730).
- S-(Hydroxymethyl)glutathione => S-Formylglutathione. S-(Hydroxymethyl)glutathione + NAD+ <=> S-Formylglutathione + NADH + H+ (R06983, EC 1.1.1.284). Catalysed by S-(hydroxymethyl)glutathione dehydrogenase / alcohol dehydrogenase: FO059_07865.
- Trimethylamine => Trimethylamine N-oxide. Trimethylamine + NADPH + H+ + Oxygen <=> Trimethylamine N-oxide + NADP+ + H2O (R05623, EC 1.14.13.148). Catalysed by trimethylamine monooxygenase: FO059_01870.

This pathway is Methane metabolism - Tomitella fengzijianii.
KEGG pathway toy00680
Class: Metabolism > Energy metabolism

Methane is metabolized principally by methanotrophs and methanogens in the global carbon cycle. Methanotrophs consume methane as the only source of carbon, while methanogens produce methane as a metabolic byproduct. Methylotrophs, which are microorganisms that can obtain energy for growth by oxidizing one-carbon compounds, such as methanol and methane, are situated between methanotrophs and methanogens. Methanogens can obtain energy for growth by converting a limited number of substrates to methane under anaerobic conditions. Three types of methanogenic pathways are known: CO2 to methane, methanol to methane, and acetate to methane. Methanogens use 2-mercaptoethanesulfonate (CoM; coenzyme M) as the terminal methyl carrier in methanogenesis and have four enzymes for CoM biosynthesis. Coenzyme B-Coenzyme M heterodisulfide reductase (Hdr), requiring for the final reaction steps of methanogenic pathway, is divided into two types: cytoplasmic HdrABC in most methanogens and membrane-bound HdrED in Methanosarcina species. In methanotrophs and methyltrophs methane is oxidized to form formaldehyde, which is at the diverging point for further oxidation to CO2 for energy source and assimilation for biosynthesis. There are three pathways that convert formaldehyde to C2 or C3 compounds: serine pathway, ribulose monophosphate pathway, and xylulose monophosphate pathway. The first two pathways are found in prokaryotes and the third is found in yeast. As a special case of methylotrophs, various amines can be used as carbon sources in trimethylamine metabolism.

Modules complete in this genome:
- Serine biosynthesis, glycerate-3P => serine (M00020)
